Organism: Cenchrus purpureus
Source: MapMan bin assignment (PLAZA 5.0)

Genes assigned to this bin (3):
- GWHGAORA013011
- GWHGAORA013033
- GWHGAORA035934

MapMan bin: Protein modification > acetylation > N-terminal acetylase (NAA70)
Identifier: 18.2.6
Parent bin: Protein modification > acetylation
